Acetoin degradation in Micromonospora zingiberis

Class: Ketone degradation. Proteins placed by automatic annotation (unreviewed entries).

Other members. Genes: E0H26_16960 (A0A4R0GIP0)
